A KEGG organism pathway
Organism: Pollutimonas thiosulfatoxidans (Prokaryotes > Bacteria > Betaproteobacteria > Pollutimonas)
The steps and any description are KEGG's general ones. This genome's genes are matched to them by orthology.
Only part of this genome's gene assignments is listed here.

## Reaction sequence 1 (genes listed for only part of it)
Step 1: UDP => dUDP. Reaction R02018.
Step 2: dUDP <=> dUTP. ATP + dUDP <=> ADP + dUTP (R02331, EC 2.7.4.6). Catalysed by nucleoside-diphosphate kinase: CKA81_06810.
Step 3: dUTP => dUMP. Reaction R02100.
Step 4: dUMP => dTMP. Reaction R02101 or R06613.
Step 5: dTMP => dTDP. ATP + dTMP <=> ADP + dTDP (R02094, EC 2.7.4.9). Catalysed by dTMP kinase: CKA81_05915.
Step 6: dTDP <=> dTTP. ATP + dTDP <=> ADP + dTTP (R02093, EC 2.7.4.6). Catalysed by nucleoside-diphosphate kinase: CKA81_06810.

## Reaction sequence 2 (genes listed for only part of it)
Step 1: UMP <=> UDP. Reaction R00158.
Step 2: UDP <=> UTP. ATP + UDP <=> ADP + UTP (R00156, EC 2.7.4.6). Catalysed by nucleoside-diphosphate kinase: CKA81_06810.
Step 3: UTP => CTP. ATP + UTP + Ammonia <=> ADP + Orthophosphate + CTP (R00571, EC 6.3.4.2). Catalysed by CTP synthase: pyrG (CKA81_02515). Alternatively: ATP + UTP + L-Glutamine + H2O <=> ADP + Orthophosphate + CTP + L-Glutamate (R00573, EC 6.3.4.2). Catalysed by CTP synthase: pyrG.
Step 4: CTP <=> CDP. ATP + CDP <=> ADP + CTP (R00570, EC 2.7.4.6). Catalysed by nucleoside-diphosphate kinase: CKA81_06810.

## Further reactions
- 3-Ureidopropionate => beta-Alanine. 3-Ureidopropionate + H2O <=> beta-Alanine + CO2 + Ammonia (R00905, EC 3.5.1.6). Catalysed by beta-ureidopropionase / N-carbamoyl-L-amino-acid hydrolase: CKA81_13015.
- (R)-3-Ureidoisobutyrate => (R)-3-Amino-2-methylpropanoate. (R)-3-Ureidoisobutyrate + H2O <=> (R)-3-Amino-2-methylpropanoate + CO2 + Ammonia (R04666, EC 3.5.1.6). Catalysed by beta-ureidopropionase / N-carbamoyl-L-amino-acid hydrolase: CKA81_13015.
- L-Glutamine => Carbamoyl phosphate. 2 ATP + L-Glutamine + HCO3- + H2O <=> 2 ADP + Orthophosphate + L-Glutamate + Carbamoyl phosphate (R00575, EC 6.3.5.5). Catalysed by carbamoyl-phosphate synthase large subunit: carB (CKA81_09370).
- Orotate + 5-Phospho-alpha-D-ribose 1-diphosphate <=> Orotidine 5'-phosphate. Orotidine 5'-phosphate + Diphosphate <=> Orotate + 5-Phospho-alpha-D-ribose 1-diphosphate (R01870, EC 2.4.2.10). Catalysed by orotate phosphoribosyltransferase: CKA81_11175.
- Orotidine 5'-phosphate => UMP. Orotidine 5'-phosphate <=> UMP + CO2 (R00965, EC 4.1.1.23). Catalysed by orotidine-5'-phosphate decarboxylase: pyrF (CKA81_10170).
- UMP => Uridine. UMP + H2O <=> Uridine + Orthophosphate (R00963, EC 3.1.3.5). Catalysed by 5'/3'-nucleotidase: CKA81_06420.
- dUMP => dUDP. ATP + dUMP <=> ADP + dUDP (R02098, EC 2.7.4.9). Catalysed by dTMP kinase: CKA81_05915.
- dUMP => Deoxyuridine. dUMP + H2O <=> Deoxyuridine + Orthophosphate (R02102, EC 3.1.3.5). Catalysed by 5'/3'-nucleotidase: CKA81_06420.
- Deoxyuridine <=> Uracil. Deoxyuridine + Orthophosphate <=> Uracil + 2-Deoxy-D-ribose 1-phosphate (R02484, EC 2.4.2.4). Catalysed by thymidine phosphorylase: CKA81_04570.
- dTMP => Thymidine. dTMP + H2O <=> Thymidine + Orthophosphate (R01569, EC 3.1.3.5). Catalysed by 5'/3'-nucleotidase: CKA81_06420.
- Thymidine <=> Thymine + 2-Deoxy-D-ribose 1-phosphate. Thymidine + Orthophosphate <=> Thymine + 2-Deoxy-D-ribose 1-phosphate (R01570, EC 2.4.2.4). Catalysed by thymidine phosphorylase: CKA81_04570.
- Cytosine => Uracil. Cytosine + H2O <=> Uracil + Ammonia (R00974, EC 3.5.4.1). Catalysed by cytosine/creatinine deaminase: CKA81_03515.
- CMP => Cytidine. CMP + H2O <=> Cytidine + Orthophosphate (R00511, EC 3.1.3.5). Catalysed by 5'/3'-nucleotidase: CKA81_06420.
- dCDP <=> dCTP. ATP + dCDP <=> ADP + dCTP (R02326, EC 2.7.4.6). Catalysed by nucleoside-diphosphate kinase: CKA81_06810.
- dCMP => Deoxycytidine. dCMP + H2O <=> Deoxycytidine + Orthophosphate (R01664, EC 3.1.3.5). Catalysed by 5'/3'-nucleotidase: CKA81_06420.
- 2'-Deoxy-5-hydroxymethylcytidine-5'-diphosphate => 2'-Deoxy-5-hydroxymethylcytidine-5'-triphosphate. 2'-Deoxy-5-hydroxymethylcytidine-5'-diphosphate + ATP <=> 2'-Deoxy-5-hydroxymethylcytidine-5'-triphosphate + ADP (R00139, EC 2.7.4.6). Catalysed by nucleoside-diphosphate kinase: CKA81_06810.
- 5-Methylcytosine => Thymine. 5-Methylcytosine + H2O <=> Thymine + Ammonia (R01411, EC 3.5.4.1). Catalysed by cytosine/creatinine deaminase: CKA81_03515.
- 3'-UMP => Uridine. 3'-UMP + H2O <=> Uridine + Orthophosphate (R01877, EC 3.1.3.6). Catalysed by 5'/3'-nucleotidase: CKA81_06420.
- 3'-CMP => Cytidine. 3'-CMP + H2O <=> Cytidine + Orthophosphate (R02370, EC 3.1.3.6). Catalysed by 5'/3'-nucleotidase: CKA81_06420.

The pathway described above: Pyrimidine metabolism - Pollutimonas thiosulfatoxidans
KEGG pathway pus00240
Class: Metabolism > Nucleotide metabolism

## Modules complete in this genome
- Pyrimidine deoxyribonucleotide biosynthesis, UDP => dTTP (M00938)
